Adenosylcobalamin biosynthesis in Virgibacillus salinus

Class: Cofactor biosynthesis. Proteins placed by automatic annotation (unreviewed entries).

Sub-pathway: adenosylcobalamin from cob(II)yrinate a,c-diamide
Step 2 of 7: corrinoid adenosyltransferase (EC 2.5.1.17). Genes: SAMN05216231_3538 (A0A1H1G7E1)
  2 cob(II)alamin + reduced [electron-transfer flavoprotein] + 2 ATP = 2 adenosylcob(III)alamin + 2 triphosphate + oxidized [electron-transfer flavoprotein] + 3 H(+) [RHEA:28671]
  2 cob(II)yrinate a,c diamide + reduced [electron-transfer flavoprotein] + 2 ATP = 2 adenosylcob(III)yrinate a,c-diamide + 2 triphosphate + oxidized [electron-transfer flavoprotein] + 3 H(+) [RHEA:11528]
